Organism: Paenibacillus elgii. Proteins placed by automatic annotation (unreviewed entries).

Sub-pathway: L-threonine from L-aspartate
Step 1 of 5: aspartate kinase (EC 2.7.2.4). Genes: AV654_34485 (A0A163TIJ8), AV654_30220 (A0A165QAI7)
  L-aspartate + ATP = 4-phospho-L-aspartate + ADP [RHEA:23776]
Step 2 of 5: aspartate-semialdehyde dehydrogenase (EC 1.2.1.11). Genes: asd (AV654_34490, A0A163TIM4)
  L-aspartate 4-semialdehyde + phosphate + NADP(+) = 4-phospho-L-aspartate + NADPH + H(+) [RHEA:24284]
Step 3 of 5: homoserine dehydrogenase (EC 1.1.1.3). Genes: AV654_28020 (A0A163VP56), AV654_22545 (A0A163WZD9)
  L-homoserine + NADP(+) = L-aspartate 4-semialdehyde + NADPH + H(+) [RHEA:15761]
Step 4 of 5: homoserine kinase (EC 2.7.1.39). Genes: thrB (AV654_28030, A0A165QIV0)
  L-homoserine + ATP = O-phospho-L-homoserine + ADP + H(+) [RHEA:13985]
Step 5 of 5: threonine synthase (EC 4.2.3.1). Genes: AV654_28025 (A0A163VP65), AV654_21340 (A0A163XB32)
  O-phospho-L-homoserine + H2O = L-threonine + phosphate [RHEA:10840]

Pathway: L-threonine biosynthesis (amino-acid biosynthesis) in Paenibacillus elgii.
